A KEGG organism pathway
Organism: Dokdonia donghaensis (Prokaryotes > Bacteria > Bacteroidota > Dokdonia)
The steps and any description are KEGG's general ones. This genome's genes are matched to them by orthology.

Reaction sequence 1
1. L-Aspartate => 4-Phospho-L-aspartate. ATP + L-Aspartate <=> ADP + 4-Phospho-L-aspartate (R00480, EC 2.7.2.4). Catalysed by aspartate kinase: lysC_1 (I597_0445), lysC_2 (I597_0999); bifunctional aspartokinase / homoserine dehydrogenase 1: thrA_2 (I597_2326).
2. 4-Phospho-L-aspartate => L-Aspartate 4-semialdehyde. L-Aspartate 4-semialdehyde + Orthophosphate + NADP+ <=> 4-Phospho-L-aspartate + NADPH + H+ (R02291, EC 1.2.1.11). Catalysed by aspartate-semialdehyde dehydrogenase: asd (I597_0768).
3. L-Aspartate 4-semialdehyde => (2S,4S)-4-Hydroxy-2,3,4,5-tetrahydrodipicolinate. L-Aspartate 4-semialdehyde + Pyruvate <=> (2S,4S)-4-Hydroxy-2,3,4,5-tetrahydrodipicolinate + H2O (R10147, EC 4.3.3.7). Catalysed by 4-hydroxy-tetrahydrodipicolinate synthase: dapA_2 (I597_2750).
4. (2S,4S)-4-Hydroxy-2,3,4,5-tetrahydrodipicolinate => 2,3,4,5-Tetrahydrodipicolinate. 2,3,4,5-Tetrahydrodipicolinate + NAD+ + H2O <=> (2S,4S)-4-Hydroxy-2,3,4,5-tetrahydrodipicolinate + NADH + H+ (R04198, EC 1.17.1.8). Catalysed by 4-hydroxy-tetrahydrodipicolinate reductase: dapB (I597_2784). Alternatively: 2,3,4,5-Tetrahydrodipicolinate + NADP+ + H2O <=> (2S,4S)-4-Hydroxy-2,3,4,5-tetrahydrodipicolinate + NADPH + H+ (R04199, EC 1.17.1.8). Catalysed by 4-hydroxy-tetrahydrodipicolinate reductase: dapB.
5. 2,3,4,5-Tetrahydrodipicolinate <=> LL-2,6-Diaminoheptanedioate. LL-2,6-Diaminoheptanedioate + 2-Oxoglutarate <=> 2,3,4,5-Tetrahydrodipicolinate + L-Glutamate + H2O (R07613, EC 2.6.1.83). Catalysed by LL-diaminopimelate aminotransferase: dapL (I597_2831).
6. LL-2,6-Diaminoheptanedioate <=> meso-2,6-Diaminoheptanedioate (R02735, EC 5.1.1.7). Catalysed by diaminopimelate epimerase: dapF (I597_2524).
7. meso-2,6-Diaminoheptanedioate => L-Lysine. meso-2,6-Diaminoheptanedioate <=> L-Lysine + CO2 (R00451, EC 4.1.1.20). Catalysed by diaminopimelate decarboxylase: lysA (I597_2388).

Reaction sequence 2 (genes listed for only part of it)
1. L-Aspartate => 4-Phospho-L-aspartate. Reaction R00480 (lysC_1, lysC_2, thrA_2), as in step 1 of reaction sequence 1.
2. 4-Phospho-L-aspartate => L-Aspartate 4-semialdehyde. Reaction R02291 (asd), as in step 2 of reaction sequence 1.
3. L-Aspartate 4-semialdehyde => (2S,4S)-4-Hydroxy-2,3,4,5-tetrahydrodipicolinate. Reaction R10147 (dapA_2), as in step 3 of reaction sequence 1.
4. (2S,4S)-4-Hydroxy-2,3,4,5-tetrahydrodipicolinate => 2,3,4,5-Tetrahydrodipicolinate. Reaction R04198 (dapB), as in step 4 of reaction sequence 1. Alternatively: Reaction R04199 (dapB), as in step 4 of reaction sequence 1.
5. 2,3,4,5-Tetrahydrodipicolinate => N-Succinyl-2-L-amino-6-oxoheptanedioate. Succinyl-CoA + 2,3,4,5-Tetrahydrodipicolinate + H2O <=> CoA + N-Succinyl-2-L-amino-6-oxoheptanedioate (R04365, EC 2.3.1.117). Catalysed by 2,3,4,5-tetrahydropyridine-2,6-dicarboxylate N-succinyltransferase: dapD (I597_2598).
6. N-Succinyl-2-L-amino-6-oxoheptanedioate <=> N-Succinyl-LL-2,6-diaminoheptanedioate. N-Succinyl-LL-2,6-diaminoheptanedioate + 2-Oxoglutarate <=> N-Succinyl-2-L-amino-6-oxoheptanedioate + L-Glutamate (R04475, EC 2.6.1.17). Catalysed by acetylornithine/N-succinyldiaminopimelate aminotransferase: argD_1 (I597_1159), argD_2 (I597_2378).
7. N-Succinyl-LL-2,6-diaminoheptanedioate => LL-2,6-Diaminoheptanedioate. Reaction R02734. No gene is listed for this step.
8. LL-2,6-Diaminoheptanedioate <=> meso-2,6-Diaminoheptanedioate. Reaction R02735 (dapF), as in step 6 of reaction sequence 1.
9. meso-2,6-Diaminoheptanedioate => L-Lysine. Reaction R00451 (lysA), as in step 7 of reaction sequence 1.

Further reactions
meso-2,6-Diaminoheptanedioate => UDP-N-acetylmuramoyl-L-alanyl-gamma-D-glutamyl-meso-2,6-diaminopimelate. ATP + UDP-N-acetylmuramoyl-L-alanyl-D-glutamate + meso-2,6-Diaminoheptanedioate <=> ADP + Orthophosphate + UDP-N-acetylmuramoyl-L-alanyl-gamma-D-glutamyl-meso-2,6-diaminopimelate (R02788, EC 6.3.2.13). Catalysed by UDP-N-acetylmuramoyl-L-alanyl-D-glutamate--2,6-diaminopimelate ligase: murE (I597_1321).
UDP-N-acetylmuramoyl-L-alanyl-gamma-D-glutamyl-meso-2,6-diaminopimelate => UDP-N-acetylmuramoyl-L-alanyl-D-glutamyl-6-carboxy-L-lysyl-D-alanyl-D-alanine. ATP + UDP-N-acetylmuramoyl-L-alanyl-gamma-D-glutamyl-meso-2,6-diaminopimelate + D-Alanyl-D-alanine <=> ADP + Orthophosphate + UDP-N-acetylmuramoyl-L-alanyl-D-glutamyl-6-carboxy-L-lysyl-D-alanyl-D-alanine (R04617, EC 6.3.2.10). Catalysed by UDP-N-acetylmuramoyl-tripeptide--D-alanyl-D-alanine ligase: murF (I597_1189).
L-Homoserine <=> L-Aspartate 4-semialdehyde. L-Homoserine + NAD+ <=> L-Aspartate 4-semialdehyde + NADH + H+ (R01773, EC 1.1.1.3). Catalysed by homoserine dehydrogenase: thrA_1 (I597_0218); bifunctional aspartokinase / homoserine dehydrogenase 1: thrA_2.
L-Homoserine <=> L-Aspartate 4-semialdehyde. L-Homoserine + NADP+ <=> L-Aspartate 4-semialdehyde + NADPH + H+ (R01775, EC 1.1.1.3). Catalysed by homoserine dehydrogenase: thrA_1; bifunctional aspartokinase / homoserine dehydrogenase 1: thrA_2.

Compounds on the reference map, across all species
Acetyl-CoA; 2-Oxoglutarate; L-Lysine; L-Aspartate; L-Homoserine; 2-Oxoadipate; L-Aspartate 4-semialdehyde; N6-(L-1,3-Dicarboxypropyl)-L-lysine; LL-2,6-Diaminoheptanedioate; meso-2,6-Diaminoheptanedioate; L-2-Aminoadipate; (R)-2-Hydroxybutane-1,2,4-tricarboxylate; 4-Phospho-L-aspartate; L-2-Amino-6-oxoheptanedioate; 2,3,4,5-Tetrahydrodipicolinate; (Z)-But-1-ene-1,2,4-tricarboxylate; L-2-Aminoadipate 6-semialdehyde; N6-Acetyl-LL-2,6-diaminoheptanedioate; N-Succinyl-LL-2,6-diaminoheptanedioate; N-Succinyl-2-L-amino-6-oxoheptanedioate; UDP-N-acetylmuramoyl-L-alanyl-gamma-D-glutamyl-meso-2,6-diaminopimelate; UDP-N-acetylmuramoyl-L-alanyl-D-glutamyl-6-carboxy-L-lysyl-D-alanyl-D-alanine; alpha-Aminoadipoyl-S-acyl enzyme; N-Acetyl-L-2-amino-6-oxopimelate; L-2-Aminoadipate adenylate; Homoisocitrate; L-Pyrrolysine; LysW-gamma-L-alpha-aminoadipate; LysW-gamma-L-alpha-aminoadipyl 6-phosphate; LysW-gamma-L-alpha-aminoadipate 6-semialdehyde; LysW-gamma-L-lysine; (2S,4S)-4-Hydroxy-2,3,4,5-tetrahydrodipicolinate; (2R,3R)-3-Methylornithine; (2R,3R)-3-Methylornithinyl-N6-lysine; (2R,3R)-3-Methylglutamyl-5-semialdehyde-N6-lysine

Name of this pathway: Lysine biosynthesis - Dokdonia donghaensis
KEGG pathway ddo00300
Class: Metabolism > Amino acid metabolism

Modules complete in this genome
Lysine biosynthesis, DAP aminotransferase pathway, aspartate => lysine (M00527)

Related pathways
Glycolysis / Gluconeogenesis; Citrate cycle (TCA cycle); Alanine, aspartate and glutamate metabolism; Glycine, serine and threonine metabolism; Lysine degradation; Peptidoglycan biosynthesis; Pyruvate metabolism
